One subsystem of Path2Models BMID000000141663, a genome-scale metabolic model of Cronobacter turicensis (strain DSM 18703 / LMG 23827 / z3032): 2 reactions and 3 genes.
The model assigns no subsystems; reactions are grouped by the KEGG pathway of their KEGG reaction, so a group may be only a fragment of its pathway. Arrows are two-way because the pipeline did not curate directions.

- 2-oxoglutarate + L-tyrosine zwitterion <-> 3-(4-hydroxyphenyl)pyruvate + L-glutamate in the intracellular. L-tyrosine:2-oxoglutarate aminotransferase (EC 2.6.1.1, 2.6.1.5, 2.6.1.57, 2.6.1.9), encoded by CTU_15360 or CTU_27180 or CTU_37610. KEGG R00734.
- H(+) + H2O + dioxygen + L-tyrosine zwitterion <-> H(+) + NH4(+) + 3-(4-hydroxyphenyl)pyruvate + hydrogen peroxide in the intracellular. L-Tyrosine:oxygen oxidoreductase (deaminating) (EC 1.4.3.2), encoded by CTU_15360 or CTU_27180 or CTU_37610. KEGG R00729.

Genes: CTU_15360, CTU_27180, CTU_37610

Subsystem: Isoquinoline alkaloid biosynthesis